# Other types of O-glycan biosynthesis - Ovis aries (sheep)
KEGG pathway oas00514
Organism: Ovis aries (sheep) (Eukaryotes > Animals > Mammals > Artiodactyla)
Projected from a reference pathway through KEGG orthologs, so not all of it need apply to this organism.
Class: Metabolism > Glycan biosynthesis and metabolism

O-linked glycosylation is the attachment of monosaccharides to the hydroxyl groups of amino acids, mostly serine and threonine, and is found in eukaryotes, archaea and bacteria. O-glycans exhibit diverse types of modifications where the innermost monosaccharide is N-acetylgalactosamine (map00512), mannose in mammals (map00515), and others (this map) including N-acetylglucosamine, fucose, glucose, galactose, mannose in yeast and arabinose in plants.

Reactions:
UDP-alpha-D-galactose + Procollagen 5-hydroxy-L-lysine <=> UDP + 5-(D-Galactosyloxy)-L-lysine-procollagen (R03380, EC 2.4.1.50). Catalysed by collagen beta-1,O-galactosyltransferase: COLGALT2 (101107209), COLGALT1 (101114107); lysyl hydroxylase/galactosyltransferase/glucosyltransferase: PLOD3 (101121738).
UDP-glucose + 5-(D-Galactosyloxy)-L-lysine-procollagen <=> UDP + 1,2-D-Glucosyl-5-D-(galactosyloxy)-L-lysine-procollagen (R04491, EC 2.4.1.66). Catalysed by lysyl hydroxylase/galactosyltransferase/glucosyltransferase: PLOD3.
UDP-N-acetyl-D-galactosamine + [Protein]-L-serine <=> UDP + Tn antigen (R05907, EC 2.4.1.41). Catalysed by polypeptide N-acetylgalactosaminyltransferase: GALNT2 (101102616), GALNT3 (101102875), GALNT12 (101103047), GALNT14 (101104386), GALNTL5 (101104903), GALNT11 (101105153), GALNT10 (101109536), GALNT17 (101109586), GALNT1 (101109846), GALNT4 (101111006), GALNT8 (101111708), GALNT15 (101113458), GALNT7 (101113735), GALNT5 (101113990), GALNT6 (101114859), GALNT13 (101115605), GALNT9 (101117195), GALNT16 (101117847), GALNTL6 (101121150), GALNT18 (101122548).
UDP-D-galactose + Tn antigen <=> UDP + Thomsen-Friedenreich antigen (R05908, EC 2.4.1.122). Catalysed by glycoprotein-N-acetylgalactosamine 3-beta-galactosyltransferase: C1GALT1 (101120567); C1GALT1-specific chaperone 1: C1GALT1C1 (101114753), 101116443, C1GALT1C1L (105606947).
Dolichyl phosphate D-mannose + [Protein]-L-serine <=> Dolichyl phosphate + G13027 (R07620, EC 2.4.1.109). Catalysed by dolichyl-phosphate-mannose-protein mannosyltransferase: POMT2 (101110065), POMT1 (101121672).
UDP-D-xylose + G13051 <=> UDP + G03532 (R09290, EC 2.4.2.42). Catalysed by UDP-D-xylose:beta-D-glucoside alpha-1,3-D-xylosyltransferase: GXYLT2 (101104350), GXYLT1 (101110670).
GDP-L-fucose + [Protein]-L-serine <=> GDP + G13052 (R09295, EC 2.4.1.221). Catalysed by peptide-O-fucosyltransferase: POFUT1 (101104000), POFUT2 (101105718).
UDP-N-acetyl-D-glucosamine + G13052 <=> UDP + G13053 (R09296, EC 2.4.1.222). Catalysed by fringe: MFNG (101103554), RFNG (101106785), LFNG (101112372).
CMP-N-acetylneuraminate + G13054 <=> CMP + G05914 (R09297, EC 2.4.3.6). Catalysed by N-acetyllactosaminide alpha-2,3-sialyltransferase (sialyltransferase 6): ST3GAL3 (101112269).
CMP-N-acetylneuraminate + G13054 <=> CMP + G10982 (R09298, EC 2.4.3.1). Catalysed by beta-galactoside alpha-2,6-sialyltransferase (sialyltransferase 1): ST6GAL1 (100913159), 114113140; beta-galactoside alpha-2,6-sialyltransferase (sialyltransferase 2): ST6GAL2 (101108300).
UDP-D-galactose + G13053 <=> UDP + G13054 (R09299, EC 2.4.1.-). Catalysed by beta-1,4-galactosyltransferase 1: B4GALT1 (100620048); beta-1,4-galactosyltransferase 2: B4GALT2 (101114825); beta-1,4-galactosyltransferase 3: B4GALT3 (101103686).
UDP-N-acetyl-D-glucosamine + [Protein]-L-serine <=> UDP + G12573 (R09304, EC 2.4.1.255). Catalysed by protein O-GlcNAc transferase: OGT (101106996); EGF domain-specific O-GlcNAc transferase: EOGT (101117114).
UDP-D-glucose + [Protein]-L-serine <=> UDP + G13051 (R09315, EC 2.4.1.376). Catalysed by EGF-domain serine glucosyl/xylosyltransferase: POGLUT1 (101105708).
UDP-D-glucose + G13052 <=> UDP + G10981 (R09316, EC 2.4.1.-). Catalysed by UDP-glucose:O-linked fucose beta-1,3-glucosyltransferase: B3GLCT (101111560).
UDP-D-xylose + G03532 <=> UDP + G10913 (R12637, EC 2.4.2.62). Catalysed by xylosyl alpha-1,3-xylosyltransferase: XXYLT1 (105609977).

Other genes on the map:
POFUT3 (101107844): peptide-O-fucosyltransferase [K09669; EC 2.4.1.221]
POFUT4 (101108628): peptide-O-fucosyltransferase [K11257; EC 2.4.1.221]
